Organism: Amycolatopsis alkalitolerans. Proteins placed by automatic annotation (unreviewed entries).

Other members. Genes: shc (FG385_23110, A0A5C4LUR3)

Pathway: hopanoid biosynthesis (secondary metabolite biosynthesis) in Amycolatopsis alkalitolerans.
